Vitamin A metabolism in Mus pahari
Subsystem of 10093 (GEMsforTrophicLevels), a genome-scale metabolic model of Mus pahari. It holds 10 reactions and 8 genes.

1. Lecithin Retinol Acyltransferase
   PC-LD pool + retinol => 2-lysolecithin pool + retinyl-ester  (cytosol)
   Genes: Lrat
   Evidence: PMID 14596594, 1503811, 15474300

2. Lecithin Retinol Acyltransferase (11-Cis), EC 1.14.14.1
   11-cis-retinol + PC-LD pool => 2-lysolecithin pool + retinyl-ester  (cytosol)
   Evidence: PMID 1503811

3. Lecithin Retinol Acyltransferase (9-Cis), EC 5.4.99.7
   9-cis-retinol + PC-LD pool => 2-lysolecithin pool + Fatty Acid 9-Cis-Retinol  (cytosol)
   Evidence: PMID 1503811

4. Retinol Dehydrogenase (9-Cis, NADPH), EC 1.1.1.105
   9-cis-retinol + NADP+ => 9-cis-retinal + H+ + NADPH  (cytosol)
   Genes: Rdh8 or Rdh13 or Sdr16c5 or Rdh14 or Rdh11 or Rdh12
   Evidence: PMID 12226107, 12372410, 12435598, 1503811, 15258582, 15322982

5. RE1906, EC 2.5.1.18
   9-cis-retinal + H+ + NADPH + O2 => 4-OH-retinal + H2O + NADP+  (cytosol)
   Evidence: PMID 9647871

6. RE1905, EC 2.5.1.18
   11-cis-retinal + H+ + NADPH + O2 => 4-OH-9-cis-retinal + H2O + NADP+  (cytosol)
   Evidence: PMID 9647871

7. Glucuronosyltransferase, EC 2.4.1.17
   UDP-glucuronate + Rac-5,6-Epoxy-Retinoate => rac-5,6-epoxy-retinoyl-beta-D-glucuronide + UDP  (cytosol)
   Genes: MGP_PahariEiJ_G0027632
   Evidence: PMID 10702251

8. RE2152, EC 1.14.99.1
   H2O + 2 NAD+ + Vitamin A2 <=> 3 H+ + 2 NADH + All-Trans-3,4-Didehydroretinoate  (cytosol)
   Evidence: PMID 9647871

9. RE2250, EC 2.1.1.6
   13,14-Epoxy-Retinol <=> 14-Hydroxy-4,14-Retro-Retinol  (cytosol)
   Evidence: PMID 9647871

10. RE2452
   H2O + 13,14-Epoxy-Retinol <=> 13,14-Dihydroxy-Retinol  (cytosol)
   Evidence: PMID 7642543